AGORA2 Bacillus licheniformis HRBL 15TDI7: Purine synthesis
Organism: Bacillus licheniformis HRBL 15TDI7
11 reactions and 12 genes.

1. adenylsuccinate lyase, EC 4.3.2.2
   N6-(1,2-Dicarboxyethyl)-AMP <-> AMP + Fumarate  (cytosol)
   Genes: Bacillus_licheniformis_HRBL_15TDI7__.RAST.CDS.692

2. adenylosuccinate lyase, EC 4.3.2.2
   (S)-2-[5-Amino-1-(5-phospho-D-ribosyl)imidazole-4-carboxamido]succinate <-> 5-Amino-1-(5-Phospho-D-ribosyl)imidazole-4-carboxamide + Fumarate  (cytosol)
   Genes: Bacillus_licheniformis_HRBL_15TDI7__.RAST.CDS.692

3. Phosphoribosylaminoimidazolecarboxamide Formyltransferase, EC 2.1.2.3
   10-Formyltetrahydrofolate + 5-Amino-1-(5-Phospho-D-ribosyl)imidazole-4-carboxamide <-> 5-Formamido-1-(5-phospho-D-ribosyl)imidazole-4-carboxamide + 5,6,7,8-Tetrahydrofolate  (cytosol)
   Genes: Bacillus_licheniformis_HRBL_15TDI7__.RAST.CDS.700 and Bacillus_licheniformis_HRBL_15TDI7__.RAST.CDS.700

4. IMP Cyclohydrolase, EC 2.1.2.3, 3.5.4.10
   H2O + IMP <-> 5-Formamido-1-(5-phospho-D-ribosyl)imidazole-4-carboxamide  (cytosol)
   Genes: Bacillus_licheniformis_HRBL_15TDI7__.RAST.CDS.700 and Bacillus_licheniformis_HRBL_15TDI7__.RAST.CDS.700

5. Glutamine Phosphoribosyldiphosphate Amidotransferase, EC 2.4.2.14
   L-glutamine + H2O + 5-Phospho-alpha-D-ribose 1-diphosphate -> L-glutamate + Diphosphate + 5-Phospho-beta-D-ribosylamine  (cytosol)
   Genes: Bacillus_licheniformis_HRBL_15TDI7__.RAST.CDS.697

6. phosphoribosylglycinamide synthetase, EC 6.3.4.13
   ATP + Glycine + 5-Phospho-beta-D-ribosylamine -> ADP + N1-(5-Phospho-D-ribosyl)glycinamide + H+ + phosphate  (cytosol)
   Genes: Bacillus_licheniformis_HRBL_15TDI7__.RAST.CDS.701

7. phosphoribosylglycinamide formyltransferase, irreversible, EC 2.1.2.2
   10-Formyltetrahydrofolate + N1-(5-Phospho-D-ribosyl)glycinamide -> N2-Formyl-N1-(5-phospho-D-ribosyl)glycinamide + H+ + 5,6,7,8-Tetrahydrofolate  (cytosol)
   Genes: Bacillus_licheniformis_HRBL_15TDI7__.RAST.CDS.699

8. Phosphoribosylformylglycinamidine Synthase, EC 6.3.5.3
   ATP + N2-Formyl-N1-(5-phospho-D-ribosyl)glycinamide + L-glutamine + H2O -> ADP + 2-(Formamido)-N1-(5-phospho-D-ribosyl)acetamidine + L-glutamate + H+ + phosphate  (cytosol)
   Genes: Bacillus_licheniformis_HRBL_15TDI7__.RAST.CDS.695 and Bacillus_licheniformis_HRBL_15TDI7__.RAST.CDS.696 and Bacillus_licheniformis_HRBL_15TDI7__.RAST.CDS.694

9. phosphoribosylaminoimidazole synthase, EC 6.3.3.1
   ATP + 2-(Formamido)-N1-(5-phospho-D-ribosyl)acetamidine -> ADP + 5-amino-1-(5-phospho-D-ribosyl)imidazole + 2 H+ + phosphate  (cytosol)
   Genes: Bacillus_licheniformis_HRBL_15TDI7__.RAST.CDS.698

10. Phosphoribosylaminoimidazole carboxylase, EC 4.1.1.21
   5-amino-1-(5-phospho-D-ribosyl)imidazole + ATP + Bicarbonate -> 5-amino-1-(5-phospho-D-ribosyl)imidazole-4-carboxylate + ADP + H+ + phosphate  (cytosol)
   Genes: Bacillus_licheniformis_HRBL_15TDI7__.RAST.CDS.691 and Bacillus_licheniformis_HRBL_15TDI7__.RAST.CDS.690

11. phosphoribosylaminoimidazolesuccinocarboxamide synthase, EC 6.3.2.6
   5-amino-1-(5-phospho-D-ribosyl)imidazole-4-carboxylate + L-aspartate + ATP -> (S)-2-[5-Amino-1-(5-phospho-D-ribosyl)imidazole-4-carboxamido]succinate + ADP + H+ + phosphate  (cytosol)
   Genes: Bacillus_licheniformis_HRBL_15TDI7__.RAST.CDS.693

Genes: Bacillus_licheniformis_HRBL_15TDI7__.RAST.CDS.692, Bacillus_licheniformis_HRBL_15TDI7__.RAST.CDS.700, Bacillus_licheniformis_HRBL_15TDI7__.RAST.CDS.691, Bacillus_licheniformis_HRBL_15TDI7__.RAST.CDS.690, Bacillus_licheniformis_HRBL_15TDI7__.RAST.CDS.699, Bacillus_licheniformis_HRBL_15TDI7__.RAST.CDS.697, Bacillus_licheniformis_HRBL_15TDI7__.RAST.CDS.701, Bacillus_licheniformis_HRBL_15TDI7__.RAST.CDS.698, Bacillus_licheniformis_HRBL_15TDI7__.RAST.CDS.693, Bacillus_licheniformis_HRBL_15TDI7__.RAST.CDS.695, Bacillus_licheniformis_HRBL_15TDI7__.RAST.CDS.696, Bacillus_licheniformis_HRBL_15TDI7__.RAST.CDS.694